A KEGG organism pathway
Organism: Pogona vitticeps (central bearded dragon) (Eukaryotes > Animals > Reptiles > Squamata)
Projected from a reference pathway through KEGG orthologs, so not all of it need apply to this organism.

## Genes
* POP1 (110074785): ribonucleases P/MRP protein subunit POP1 isoform X1 [K01164; EC 3.1.26.5]
* CSNK2A2 (110081285): casein kinase II subunit alpha' [K03097; EC 2.7.11.1]
* 110084827: casein kinase II subunit alpha-like [K03097; EC 2.7.11.1]
* CSNK2A1 (110086037): LOW QUALITY PROTEIN: casein kinase II subunit alpha [K03097; EC 2.7.11.1]
* CSNK2B (110070679): casein kinase II subunit beta isoform X1 [K03115]
* EIF6 (110073328): translation initiation factor 6 [K03264]
* POP5 (110081978): ribonuclease P/MRP protein subunit POP5 isoform X1 [K03537; EC 3.1.26.5]
* POP4 (110091104): ribonuclease P protein subunit p29 isoform X1 [K03538; EC 3.1.26.5]
* RPP30 (110084125): ribonuclease P protein subunit p30 isoform X1 [K03539; EC 3.1.26.5]
* DROSHA (110075423): ribonuclease 3 [K03685; EC 3.1.26.3]
* GTPBP4 (110071888): nucleolar GTP-binding protein [K06943]
* RIOK1 (110080866): serine/threonine-protein kinase RIO1 isoform X1 [K07178; EC 2.7.11.1]
* RIOK2 (110078763): serine/threonine-protein kinase RIO2 [K07179; EC 2.7.11.1]
* NMD3 (110078063): 60S ribosomal export protein NMD3 [K07562]
* RAN (110076603): GTP-binding nuclear protein Ran [K07936]
* RCL1 (110083246): RNA 3'-terminal phosphate cyclase-like protein [K11108]
* GAR1 (110087291): H\/ACA ribonucleoprotein complex subunit 1 [K11128]
* NHP2 (110077301): H\/ACA ribonucleoprotein complex subunit 2 [K11129]
* NOP10 (110091380): H\/ACA ribonucleoprotein complex subunit 3 [K11130]
* DKC1 (110084956): H\/ACA ribonucleoprotein complex subunit 4 isoform X1 [K11131; EC 5.4.99.-]
* NOB1 (110076253): RNA-binding protein NOB1 [K11883]
* XRN1 (110078451): 5'-3' exoribonuclease 1 isoform X1 [K12618; EC 3.1.13.-]
* XRN2 (110077452): 5'-3' exoribonuclease 2 [K12619; EC 3.1.13.-]
* SNU13 (110076064): U4/U6 small nuclear ribonucleoprotein SNU13 [K12845]
* REXO2 (110078912): oligoribonuclease, mitochondrial [K13288; EC 3.1.-.-]
* NXF1 (110081002): nuclear RNA export factor 1 [K14284]
* NXT2 (110074325): NTF2-related export protein 2 [K14285]
* XPO1 (110091078): exportin-1 [K14290]
* NAT10 (110073528): N-acetyltransferase 10 [K14521; EC 2.3.1.-]
* RPP38 (110070295): ribonuclease P protein subunit p38 [K14523; EC 3.1.26.5]
* RPP25L (110080498): ribonuclease P protein subunit p25-like protein [K14525; EC 3.1.26.5]
* RPP25 (110090535): ribonuclease P protein subunit p25 [K14525; EC 3.1.26.5]
* POP7 (110082358): ribonuclease P protein subunit p20 [K14527; EC 3.1.26.5]
* RPP40 (110077077): ribonuclease P protein subunit p40 isoform X1 [K14530; EC 3.1.26.5]
* EFL1 (110077246): ribosome assembly protein 1 [K14536; EC 3.6.5.-]
* GNL2 (110082735): nuclear GTP-binding protein [K14537]
* GNL3L (110078644): nuclear GTP-binding protein [K14538]
* GNL3 (110080631): nuclear GTP-binding protein [K14538]
* LSG1 (110087111): large subunit GTPase 1 [K14539; EC 3.6.1.-]
* NOL6 (110080492): U3 small nucleolar RNA-associated protein 22 [K14544]
* RRP7A (110076052): ribosomal RNA-processing protein 7 [K14545]
* WDR43 (110078682): U3 small nucleolar RNA-associated protein 5 [K14546]
* UTP4 (110076335): U3 small nucleolar RNA-associated protein 4 [K14548]
* UTP15 (110077343): U3 small nucleolar RNA-associated protein 15 [K14549]
* HEATR1 (110075701): U3 small nucleolar RNA-associated protein 10 [K14550]
* WDR75 (110083955): NET1-associated nuclear protein 1 (U3 small nucleolar RNA-associated protein 17) [K14552]
* UTP18 (110090946): U3 small nucleolar RNA-associated protein 18 [K14553]
* WDR36 (110072021): U3 small nucleolar RNA-associated protein 21 [K14554]
* TBL3 (110090431): U3 small nucleolar RNA-associated protein 13 [K14555]
* WDR3 (110076929): U3 small nucleolar RNA-associated protein 12 [K14556]
* UTP6 (110073956): U3 small nucleolar RNA-associated protein 6 [K14557]
* PWP2 (110074059): periodic tryptophan protein 2 [K14558]
* MPHOSPH10 (110074499): U3 small nucleolar RNA-associated protein MPP10 [K14559]
* IMP3 (110091703): U3 small nucleolar ribonucleoprotein protein IMP3 [K14560]
* IMP4 (110081154): U3 small nucleolar ribonucleoprotein protein IMP4 [K14561]
* TCOF1 (110086083): Treacher Collins syndrome protein [K14562]
* FBL (110089674): rRNA 2'-O-methyltransferase fibrillarin [K14563; EC 2.1.1.-]
* NOP56 (110079817): nucleolar protein 56 [K14564]
* NOP58 (110088185): nucleolar protein 58 [K14565]
* FCF1 (110079082): U3 small nucleolar RNA-associated protein 24 [K14566]
* UTP14A (110084928): U3 small nucleolar RNA-associated protein 14 [K14567]
* EMG1 (110084642): ribosomal RNA small subunit methyltransferase NEP1 [K14568; EC 2.1.1.260]
* BMS1 (110083672): ribosome biogenesis protein BMS1 [K14569]
* REXO1 (110072448): RNA exonuclease [K14570; EC 3.1.-.-]
* REXO5 (110082207): RNA exonuclease [K14570; EC 3.1.-.-]
* NVL (110075362): ribosome biogenesis ATPase [K14571]
* MDN1 (110081342): midasin [K14572]
* RBM28 (110084430): nucleolar protein 4 [K14573]
* AFG2A (110072862): ATPase family gene 2 protein homolog A [K14575]
* AK6 (110077342): adenylate kinase isoenzyme 6 [K18532; EC 2.7.4.3]

Name of this pathway: Ribosome biogenesis in eukaryotes - Pogona vitticeps (central bearded dragon)
KEGG pathway pvt03008
Class: Genetic Information Processing > Translation

Ribosomes are the cellular factories responsible for making proteins. In eukaryotes, ribosome biogenesis involves the production and correct assembly of four rRNAs and about 80 ribosomal proteins. It requires hundreds of factors not present in the mature particle. In the absence of these proteins, ribosome biogenesis is stalled and cell growth is terminated even under optimal growth conditions. The primary pre-rRNA transcript is assembled into the 90S pre-ribosome, which contains both 40S and 60S assembly factors. Within this complex, the pre-rRNA is cleaved. pre-60S ribosomes are subjected to several sequential processing steps in the nucleoplasm involving numerous assembly intermediates before it is exported to the cytoplasm and matured into the 60S ribosomal subunit. The pre-40S ribosome is matured to the small ribosomal subunit in the cytoplasm by cleavage.
